ATP biosynthesis

Organism: Rosa multiflora
Source: RmultifloraCyc enzyme list, placed on PMN pathways by enzyme name (computationally predicted pathway/genome database)

Identifier: PWY-7980
Pathway class: Generation of Precursor Metabolites and Energy
Linked pathways: ATP -> adenosine deoxyribonucleotides de novo biosynthesis II; ADP -> adenosine ribonucleotides de novo biosynthesis
Evidence in the reference record: experimental

Steps:
1. ADP [in] + phosphate [in] + 4 H+ [out] <=> ATP [in] + H2O [in] + 3 H+ [in] (EC 7.1.2.2; ATPSYN-RXN; location: inner membrane (sensu Gram-negative Bacteria))
   enzyme: ATP synthase, encoded by RMU_SC0013945.1_G000006, RMU_CO8495233.1_G000001, RMU_SC0000014.1_G000001, RMU_SSC0000467.1_G000038, RMU_SSC0000480.1_G000062, RMU_SSC0000480.1_G000069, RMU_SC0015510.1_G000002, RMU_SC0016754.1_G000002, RMU_SC0000449.1_G000055, RMU_SC0006005.1_G000006, RMU_SC0000580.1_G000121, RMU_SC0000888.1_G000014, RMU_SC0006867.1_G000013, RMU_SC0026034.1_G000001, RMU_SC0027814.1_G000001, RMU_SC0038845.1_G000001, RMU_SC0002082.1_G000003, RMU_SC0002082.1_G000019, RMU_SC0007694.1_G000001, RMU_SC0002735.1_G000002, RMU_SC0002735.1_G000003, RMU_SC0008619.1_G000009, RMU_CO8141372.1_G000001, RMU_CO8144736.1_G000001, RMU_SC0003127.1_G000004, RMU_SC0003127.1_G000015, RMU_SC0003127.1_G000036, RMU_SC0003127.1_G000056, RMU_SC0009104.1_G000012, RMU_SC0009104.1_G000021, RMU_SC0003314.1_G000016, RMU_SC0003705.1_G000001, RMU_SC0009966.1_G000013, RMU_SC0004458.1_G000003, RMU_SSC0000020.1_G000011, RMU_SSC0000028.1_G000004, RMU_SC0004871.1_G000010, RMU_CO8370933.1_G000001, RMU_SSC0000111.1_G000004, RMU_CO8438647.1_G000001, RMU_SC0013603.1_G000002

Genes (41): RMU_SC0013945.1_G000006, RMU_CO8495233.1_G000001, RMU_SC0000014.1_G000001, RMU_SSC0000467.1_G000038, RMU_SSC0000480.1_G000062, RMU_SSC0000480.1_G000069, RMU_SC0015510.1_G000002, RMU_SC0016754.1_G000002, RMU_SC0000449.1_G000055, RMU_SC0006005.1_G000006, RMU_SC0000580.1_G000121, RMU_SC0000888.1_G000014, RMU_SC0006867.1_G000013, RMU_SC0026034.1_G000001, RMU_SC0027814.1_G000001, RMU_SC0038845.1_G000001, RMU_SC0002082.1_G000003, RMU_SC0002082.1_G000019, RMU_SC0007694.1_G000001, RMU_SC0002735.1_G000002, RMU_SC0002735.1_G000003, RMU_SC0008619.1_G000009, RMU_CO8141372.1_G000001, RMU_CO8144736.1_G000001, RMU_SC0003127.1_G000004, RMU_SC0003127.1_G000015, RMU_SC0003127.1_G000036, RMU_SC0003127.1_G000056, RMU_SC0009104.1_G000012, RMU_SC0009104.1_G000021, RMU_SC0003314.1_G000016, RMU_SC0003705.1_G000001, RMU_SC0009966.1_G000013, RMU_SC0004458.1_G000003, RMU_SSC0000020.1_G000011, RMU_SSC0000028.1_G000004, RMU_SC0004871.1_G000010, RMU_CO8370933.1_G000001, RMU_SSC0000111.1_G000004, RMU_CO8438647.1_G000001, RMU_SC0013603.1_G000002
